Pathway: Fructose and mannose metabolism - Paenibacillus sabinae
KEGG pathway psab00051
Organism: Paenibacillus sabinae (Prokaryotes > Bacteria > Bacilli > Paenibacillus)
The steps and any description are KEGG's general ones. This genome's genes are matched to them by orthology.
Class: Metabolism > Carbohydrate metabolism

GDP-Man biosynthesis, Fru-6P => GDP-Man (module M01000, partly present)
1) D-Fructose 6-phosphate <=> D-Mannose 6-phosphate. D-Mannose 6-phosphate <=> D-Fructose 6-phosphate (R00772, EC 5.3.1.8). Catalysed by mannose-6-phosphate isomerase: PSAB_06530.
2) D-Mannose 6-phosphate <=> D-Mannose 1-phosphate. Reaction R01818. No gene is listed for this step.
3) D-Mannose 1-phosphate => GDP-mannose. GTP + D-Mannose 1-phosphate <=> Diphosphate + GDP-mannose (R00885, EC 2.7.7.13). Catalysed by mannose-1-phosphate guanylyltransferase: PSAB_04785, PSAB_18850.

Further reactions
  D-Fructose => D-Fructose 6-phosphate. ATP + D-Fructose <=> ADP + D-Fructose 6-phosphate (R00760, EC 2.7.1.4). Catalysed by fructokinase: PSAB_01895, PSAB_08110.
  D-Fructose 6-phosphate => D-Fructose 1,6-bisphosphate. ATP + D-Fructose 6-phosphate <=> ADP + D-Fructose 1,6-bisphosphate (R00756, EC 2.7.1.11). Catalysed by 6-phosphofructokinase 1: PSAB_09710; 6-phosphofructokinase 2: PSAB_09280.
  D-Fructose 1,6-bisphosphate => D-Fructose 6-phosphate. D-Fructose 1,6-bisphosphate + H2O <=> D-Fructose 6-phosphate + Orthophosphate (R00762, EC 3.1.3.11). Catalysed by fructose-1,6-bisphosphatase II: glpX (PSAB_05190).
  D-Fructose 1,6-bisphosphate <=> D-Glyceraldehyde 3-phosphate. D-Fructose 1,6-bisphosphate <=> Glycerone phosphate + D-Glyceraldehyde 3-phosphate (R01068, EC 4.1.2.13). Catalysed by fructose-bisphosphate aldolase, class II: PSAB_00535.
  D-Glyceraldehyde 3-phosphate <=> Glycerone phosphate (R01015, EC 5.3.1.1). Catalysed by triosephosphate isomerase (TIM): PSAB_00790.
  D-Fructose 1-phosphate <=> Glycerone phosphate + D-Glyceraldehyde (R02568, EC 4.1.2.13). Catalysed by fructose-bisphosphate aldolase, class II: PSAB_00535.
  D-Fructose 1-phosphate => D-Fructose 1,6-bisphosphate. ATP + D-Fructose 1-phosphate <=> ADP + D-Fructose 1,6-bisphosphate (R13203, EC 2.7.1.56). Catalysed by 1-phosphofructokinase: PSAB_05675.
  D-Fructose => D-Fructose 1-phosphate. Protein N(pi)-phospho-L-histidine + D-Fructose <=> Protein histidine + D-Fructose 1-phosphate (R03232, EC 2.7.1.202). Catalysed by fructose PTS system EIIBC or EIIC component: PSAB_05680, PSAB_15215.
  D-Mannose => D-Mannose 6-phosphate. Protein N(pi)-phospho-L-histidine + D-Mannose <=> Protein histidine + D-Mannose 6-phosphate (R02630, EC 2.7.1.191). Catalysed by mannose PTS system EIIA component: PSAB_09255; mannose PTS system EIIAB component: PSAB_09260; mannose PTS system EIIC component: PSAB_02185, PSAB_09265; mannose PTS system EIID component: PSAB_02190, PSAB_09270.
  1,4-beta-D-Mannan => D-Mannose. 1,4-beta-D-Mannan + (n-1) H2O <=> n D-Mannose (R01332, EC 3.2.1.78). Catalysed by mannan endo-1,4-beta-mannosidase: PSAB_01875, PSAB_04790, PSAB_04795.
  Fructan => D-Fructose. Fructan(n+1) + H2O <=> D-Fructose + Fructan(n) (R00879, EC 3.2.1.80). Catalysed by fructan beta-fructosidase: PSAB_01885, PSAB_09440, PSAB_05350, PSAB_20240, PSAB_04450.
  L-Rhamnonate => 2-Dehydro-3-deoxy-L-rhamnonate. L-Rhamnonate <=> 2-Dehydro-3-deoxy-L-rhamnonate + H2O (R03774, EC 4.2.1.90). Catalysed by L-rhamnonate dehydratase: PSAB_20225.
  2-Dehydro-3-deoxy-L-rhamnonate => 2,4-Diketo-3-deoxy-L-fuconate. 2-Dehydro-3-deoxy-L-rhamnonate + NAD+ <=> 2,4-Diketo-3-deoxy-L-fuconate + NADH + H+ (R11339, EC 1.1.1.401). Catalysed by 2-dehydro-3-deoxy-L-rhamnonate dehydrogenase (NAD+): PSAB_03640.
  D-Sorbitol <=> D-Fructose. D-Sorbitol + NAD+ <=> D-Fructose + NADH + H+ (R00875, EC 1.1.1.14). Catalysed by L-iditol 2-dehydrogenase: PSAB_18810, PSAB_18795.
  D-Allose 6-phosphate <=> D-Allulose 6-phosphate (R09030, EC 5.3.1.6). Catalysed by ribose 5-phosphate isomerase B: PSAB_05650.
  D-Mannitol 1-phosphate <=> D-Fructose 6-phosphate. D-Mannitol 1-phosphate + NAD+ <=> D-Fructose 6-phosphate + NADH + H+ (R00758, EC 1.1.1.17). Catalysed by mannitol-1-phosphate 5-dehydrogenase: PSAB_07435, PSAB_11745.
  Mannitol => D-Mannitol 1-phosphate. Protein N(pi)-phospho-L-histidine + Mannitol <=> Protein histidine + D-Mannitol 1-phosphate (R02704, EC 2.7.1.197). Catalysed by mannitol PTS system EIIA component: PSAB_07430; mannitol PTS system EIICBA or EIICB component: PSAB_07420.
